Wighteone and luteone biosynthesis

Organism: Secale cereale
Source: Plant Reactome R-SCR-1119472; GO: flavonoid phytoalexin biosynthetic process (GO:0009716)

Inferred computationally, by protein orthology, from the curated rice pathway; names of forms and residue numbers follow that pathway's proteins.

Part of: Secondary metabolism

Steps, following the curated links (steps without a link are placed after those that make their inputs):

Step 1. genistein+dimethylallyl-PP->lupiwighteone+diphosphate
Equation: genistein + DMAPP → lupiwighteone + PPi
Takes place in: cytosol
Where:
  DMAPP = prenyl diphosphate
Leads to: step 2, step 3

Step 2. genistein+dimethylallyl-PP->isowighteone+diphosphate
Equation: genistein + DMAPP → isowighteone + PPi
Takes place in: cytosol
Leads to: step 3

Step 3. genistein+dimethylallyl-PP->wighteone+diphosphate
Equation: genistein + DMAPP → wighteone + PPi
Takes place in: cytosol

Step 4. 2'-hydroxygenistein+dimethylallyl-PP->luteone+diphosphate
Equation: 2'-hydroxygenistein + DMAPP → luteone + PPi
Takes place in: cytosol

Step 5. 2'-hydroxygenistein+dimethylallyl-PP->phaseoluteone+diphosphate
Equation: 2'-hydroxygenistein + DMAPP → phaseoluteone + PPi
Takes place in: cytosol